# Phytohormone action > cytokinin > transport > cytokinin transporter (ABCG14)

Organism: Trochodendron aralioides
Source: MapMan bin assignment (PLAZA 5.0)

Genes assigned to this bin (4):
TAR374G1006, TAR622G1030, TAR629G2005, TAR636G1064

Identifier: 11.4.4.1
Parent bin: Phytohormone action > cytokinin > transport
